Pathway: Arginine and proline metabolism - Brenneria nigrifluens
KEGG pathway bng00330
Organism: Brenneria nigrifluens (Prokaryotes > Bacteria > Enterobacteria > Brenneria)
Projected from a reference pathway through KEGG orthologs, so not all of it need apply to this organism.
Class: Metabolism > Amino acid metabolism

Arginine succinyltransferase pathway, arginine => glutamate (module M00879, complete in this genome):
1) L-Arginine => N2-Succinyl-L-arginine. Succinyl-CoA + L-Arginine <=> CoA + N2-Succinyl-L-arginine (R00832, EC 2.3.1.109). Catalysed by arginine N-succinyltransferase: EH206_11990.
2) N2-Succinyl-L-arginine => N2-Succinyl-L-ornithine. N2-Succinyl-L-arginine + 2 H2O <=> N2-Succinyl-L-ornithine + CO2 + 2 Ammonia (R04189, EC 3.5.3.23). Catalysed by succinylarginine dihydrolase: astB (EH206_11980).
3) N2-Succinyl-L-ornithine => N-Succinyl-L-glutamate 5-semialdehyde. N2-Succinyl-L-ornithine + 2-Oxoglutarate <=> N-Succinyl-L-glutamate 5-semialdehyde + L-Glutamate (R04217, EC 2.6.1.81). Catalysed by succinylornithine aminotransferase: EH206_11995.
4) N-Succinyl-L-glutamate 5-semialdehyde => N-Succinyl-L-glutamate. N-Succinyl-L-glutamate 5-semialdehyde + NAD+ + H2O <=> N-Succinyl-L-glutamate + NADH + H+ (R05049, EC 1.2.1.71). Catalysed by succinylglutamic semialdehyde dehydrogenase: astD (EH206_11985).
5) N-Succinyl-L-glutamate => L-Glutamate. N-Succinyl-L-glutamate + H2O <=> L-Glutamate + Succinate (R00411, EC 3.5.1.96). Catalysed by succinylglutamate desuccinylase: astE (EH206_11975).

Polyamine biosynthesis, arginine => agmatine => putrescine => spermidine (module M00133, complete in this genome):
1) L-Arginine => Agmatine. L-Arginine <=> Agmatine + CO2 (R00566, EC 4.1.1.19). Catalysed by arginine decarboxylase: EH206_02990.
2) Agmatine => Putrescine. Agmatine + H2O <=> Putrescine + Urea (R01157, EC 3.5.3.11). Catalysed by agmatinase: EH206_03720.
3) New starting compound: S-Adenosyl-L-methionine => S-Adenosylmethioninamine. S-Adenosyl-L-methionine + H+ <=> S-Adenosylmethioninamine + CO2 (R00178, EC 4.1.1.50). Catalysed by S-adenosylmethionine decarboxylase: EH206_05440.
4) S-Adenosylmethioninamine + Putrescine => Spermidine. S-Adenosylmethioninamine + Putrescine <=> 5'-Methylthioadenosine + Spermidine (R01920, EC 2.5.1.16). Catalysed by spermidine synthase: EH206_05445.

Proline biosynthesis, glutamate => proline (module M00015, complete in this genome):
1) L-Glutamate => L-Glutamyl 5-phosphate. ATP + L-Glutamate <=> ADP + L-Glutamyl 5-phosphate (R00239, EC 2.7.2.11). Catalysed by glutamate 5-kinase: EH206_04805.
2) L-Glutamyl 5-phosphate => L-Glutamate 5-semialdehyde. L-Glutamate 5-semialdehyde + Orthophosphate + NADP+ <=> L-Glutamyl 5-phosphate + NADPH + H+ (R03313, EC 1.2.1.41). Catalysed by glutamate-5-semialdehyde dehydrogenase: proA (EH206_04810).
3) L-Glutamate 5-semialdehyde <=> (S)-1-Pyrroline-5-carboxylate. L-Glutamate 5-semialdehyde <=> (S)-1-Pyrroline-5-carboxylate + H2O (R03314). Non-enzymatic.
4) (S)-1-Pyrroline-5-carboxylate <=> L-Proline. L-Proline + NADP+ <=> (S)-1-Pyrroline-5-carboxylate + NADPH + H+ (R01251, EC 1.5.1.2). Catalysed by pyrroline-5-carboxylate reductase: EH206_03990, EH206_04780.

Proline degradation, proline => glutamate (module M00970, complete in this genome):
1) L-Proline => (S)-1-Pyrroline-5-carboxylate. L-Proline + Quinone <=> (S)-1-Pyrroline-5-carboxylate + Hydroquinone (R01253, EC 1.5.5.2). Catalysed by RHH-type transcriptional regulator, proline utilization regulon repressor / proline dehydrogenase / delta 1-pyrroline-5-carboxylate dehydrogenase: EH206_01255, EH206_09265.
2) (S)-1-Pyrroline-5-carboxylate <=> L-Glutamate 5-semialdehyde. L-Glutamate 5-semialdehyde <=> (S)-1-Pyrroline-5-carboxylate + H2O (R03314). Non-enzymatic.
3) L-Glutamate 5-semialdehyde => L-Glutamate. L-Glutamate 5-semialdehyde + NADP+ + H2O <=> L-Glutamate + NADPH + H+ (R13148, EC 1.2.1.88). Catalysed by RHH-type transcriptional regulator, proline utilization regulon repressor / proline dehydrogenase / delta 1-pyrroline-5-carboxylate dehydrogenase: EH206_01255, EH206_09265.

Further reactions:
N4-Acetylaminobutanal => 4-Acetamidobutanoate. N4-Acetylaminobutanal + NAD+ + H2O <=> 4-Acetamidobutanoate + NADH + H+ (R05050, EC 1.2.1.3). Catalysed by aldehyde dehydrogenase (NAD+): EH206_00890.
gamma-Glutamyl-gamma-aminobutyraldehyde => 4-(L-gamma-Glutamylamino)butanoate. gamma-Glutamyl-gamma-aminobutyraldehyde + NAD+ + H2O <=> 4-(L-gamma-Glutamylamino)butanoate + NADH + H+ (R07417, EC 1.2.1.99). Catalysed by 4-(gamma-glutamylamino)butanal dehydrogenase: EH206_11920.
gamma-Glutamyl-gamma-aminobutyraldehyde => 4-(L-gamma-Glutamylamino)butanoate. gamma-Glutamyl-gamma-aminobutyraldehyde + NADP+ + H2O <=> 4-(L-gamma-Glutamylamino)butanoate + NADPH + H+ (R07418, EC 1.2.1.99). Catalysed by 4-(gamma-glutamylamino)butanal dehydrogenase: EH206_11920.
(S)-1-Pyrroline-5-carboxylate <=> L-Proline. L-Proline + NAD+ <=> (S)-1-Pyrroline-5-carboxylate + NADH + H+ (R01248, EC 1.5.1.2). Catalysed by pyrroline-5-carboxylate reductase: EH206_03990, EH206_04780.
L-Ornithine => Putrescine. L-Ornithine <=> Putrescine + CO2 (R00670, EC 4.1.1.17). Catalysed by ornithine decarboxylase: EH206_17820.
4-Guanidinobutanamide => 4-Guanidinobutanoate. 4-Guanidinobutanamide + H2O <=> 4-Guanidinobutanoate + Ammonia (R03180, EC 3.5.1.4). Catalysed by amidase: EH206_00610, EH206_06260, EH206_14960, EH206_04160.
4-Guanidinobutanoate <=> 4-Aminobutanoate. 4-Guanidinobutanoate + H2O <=> 4-Aminobutanoate + Urea (R01990, EC 3.5.3.7). Catalysed by guanidinobutyrase: speB (EH206_01670).
Octopine => L-Arginine. Octopine + H2O + Acceptor <=> L-Arginine + Pyruvate + Reduced acceptor (R12707). Catalysed by octopine oxidase subunit A: EH206_00180; octopine oxidase subunit B: EH206_00190.
Agmatine => N-Carbamoylputrescine. Agmatine + H2O <=> N-Carbamoylputrescine + Ammonia (R01416, EC 3.5.3.12). Catalysed by agmatine deiminase: aguA (EH206_21455).
N-Carbamoylputrescine => Putrescine. N-Carbamoylputrescine + H2O <=> Putrescine + CO2 + Ammonia (R01152, EC 3.5.1.53). Catalysed by N-carbamoylputrescine amidase: aguB (EH206_21460).
4-Aminobutyraldehyde => 4-Aminobutanoate. 4-Aminobutyraldehyde + NADP+ + H2O <=> 4-Aminobutanoate + NADPH + H+ (R01986, EC 1.2.1.3). Catalysed by aldehyde dehydrogenase (NAD+): EH206_00890.
4-Aminobutyraldehyde => 4-Aminobutanoate. 4-Aminobutyraldehyde + NAD+ + H2O <=> 4-Aminobutanoate + NADH + H+ (R02549, EC 1.2.1.19, 1.2.1.3). Catalysed by aldehyde dehydrogenase (NAD+): EH206_00890; aminobutyraldehyde dehydrogenase: patD (EH206_14435).
Putrescine => 4-Aminobutyraldehyde. Putrescine + 2-Oxoglutarate <=> 4-Aminobutyraldehyde + L-Glutamate (R01155, EC 2.6.1.82). Catalysed by putrescine aminotransferase: ygjG (EH206_14430).
Putrescine => 4-Aminobutyraldehyde. Putrescine + Pyruvate <=> 4-Aminobutyraldehyde + L-Alanine (R08714, EC 2.6.1.113). Catalysed by putrescine---pyruvate transaminase: EH206_00485.
Creatinine => N-Methylhydantoin. Creatinine + H2O <=> N-Methylhydantoin + Ammonia (R02922, EC 3.5.4.21). Catalysed by cytosine/creatinine deaminase: EH206_04030.
N-Methylhydantoin <=> N-Carbamoylsarcosine. ATP + N-Methylhydantoin + 2 H2O <=> ADP + Orthophosphate + N-Carbamoylsarcosine (R03187, EC 3.5.2.14). Catalysed by N-methylhydantoinase A: EH206_12150, EH206_22860; N-methylhydantoinase B: EH206_12145, EH206_22855.
L-Glutamate 5-semialdehyde => L-Glutamate. L-Glutamate 5-semialdehyde + NAD+ + H2O <=> L-Glutamate + NADH + H+ (R00245, EC 1.2.1.88). Catalysed by RHH-type transcriptional regulator, proline utilization regulon repressor / proline dehydrogenase / delta 1-pyrroline-5-carboxylate dehydrogenase: EH206_01255, EH206_09265.
(S)-1-Pyrroline-5-carboxylate => L-Glutamate. (S)-1-Pyrroline-5-carboxylate + NAD+ + 2 H2O <=> L-Glutamate + NADH + H+ (R00707, EC 1.2.1.88). Catalysed by RHH-type transcriptional regulator, proline utilization regulon repressor / proline dehydrogenase / delta 1-pyrroline-5-carboxylate dehydrogenase: EH206_01255, EH206_09265.
L-1-Pyrroline-3-hydroxy-5-carboxylate => Hydroxyproline. Hydroxyproline + NAD+ <=> L-1-Pyrroline-3-hydroxy-5-carboxylate + NADH + H+ (R03291, EC 1.5.1.2). Catalysed by pyrroline-5-carboxylate reductase: EH206_03990, EH206_04780.
L-1-Pyrroline-3-hydroxy-5-carboxylate => Hydroxyproline. Hydroxyproline + NADP+ <=> L-1-Pyrroline-3-hydroxy-5-carboxylate + NADPH + H+ (R03293, EC 1.5.1.2). Catalysed by pyrroline-5-carboxylate reductase: EH206_03990, EH206_04780.
L-4-Hydroxyglutamate semialdehyde => L-erythro-4-Hydroxyglutamate. L-erythro-4-Hydroxyglutamate + NADH + H+ <=> L-4-Hydroxyglutamate semialdehyde + NAD+ + H2O (R05051, EC 1.2.1.88). Catalysed by RHH-type transcriptional regulator, proline utilization regulon repressor / proline dehydrogenase / delta 1-pyrroline-5-carboxylate dehydrogenase: EH206_01255, EH206_09265.
L-erythro-4-Hydroxyglutamate => (4R)-4-Hydroxy-2-oxoglutarate. L-erythro-4-Hydroxyglutamate + 2-Oxoglutarate <=> (4R)-4-Hydroxy-2-oxoglutarate + L-Glutamate (R05052, EC 2.6.1.1). Catalysed by aspartate aminotransferase: EH206_14745; aspartate aminotransferase: EH206_12775.
L-erythro-4-Hydroxyglutamate => (4R)-4-Hydroxy-2-oxoglutarate. D-Aspartate + (4R)-4-Hydroxy-2-oxoglutarate <=> Oxaloacetate + L-erythro-4-Hydroxyglutamate (R05053, EC 2.6.1.21). Catalysed by D-alanine transaminase: EH206_06555.
L-1-Pyrroline-3-hydroxy-5-carboxylate => L-erythro-4-Hydroxyglutamate. L-1-Pyrroline-3-hydroxy-5-carboxylate + NAD+ + 2 H2O <=> L-erythro-4-Hydroxyglutamate + NADH + H+ (R04444, EC 1.2.1.88). Catalysed by RHH-type transcriptional regulator, proline utilization regulon repressor / proline dehydrogenase / delta 1-pyrroline-5-carboxylate dehydrogenase: EH206_01255, EH206_09265.
L-1-Pyrroline-3-hydroxy-5-carboxylate => L-erythro-4-Hydroxyglutamate. L-1-Pyrroline-3-hydroxy-5-carboxylate + NADP+ + 2 H2O <=> L-erythro-4-Hydroxyglutamate + NADPH + H+ (R04445, EC 1.2.1.88). Catalysed by RHH-type transcriptional regulator, proline utilization regulon repressor / proline dehydrogenase / delta 1-pyrroline-5-carboxylate dehydrogenase: EH206_01255, EH206_09265.

Compounds on the reference map, across all species:
Peptide; S-Adenosyl-L-methionine; Pyruvate; L-Glutamate; Glyoxylate; L-Arginine; L-Ornithine; Urea; Putrescine; L-Proline; Agmatine; Sarcosine; p-Coumaroyl-CoA; Creatine; Spermidine; 4-Aminobutanoate; Feruloyl-CoA; 5-Aminopentanoate; N-Carbamoylputrescine; L-Aspartate 4-semialdehyde; Nitric oxide; 4-Aminobutyraldehyde; Guanidinoacetate; Spermine; D-Proline; Creatinine; Homocarnosine; 1,3-Diaminopropane; 4-Guanidinobutanoate; N-Carbamoylsarcosine; 5-Amino-2-oxopentanoic acid; S-Adenosylmethioninamine; Hydroxyproline; L-Glutamate 5-semialdehyde; N-Acetyl-L-glutamate 5-semialdehyde; Nopaline; Phosphocreatine; N-Methylhydantoin; 4-Guanidinobutanal; N-Acetylputrescine; 4-Acetamidobutanoate; 4-Guanidinobutanamide; Phosphoguanidinoacetate; L-Glutamyl 5-phosphate; N2-Succinyl-L-arginine; Norspermidine; N2-Succinyl-L-ornithine; 1-Pyrroline-2-carboxylate; 5-Guanidino-2-oxopentanoate; (S)-1-Pyrroline-5-carboxylate; Octopine; L-1-Pyrroline-3-hydroxy-5-carboxylate; trans-3-Hydroxy-L-proline; N-Succinyl-L-glutamate; N-Succinyl-L-glutamate 5-semialdehyde; N(omega)-Hydroxyarginine; N4-Acetylaminobutanal; L-4-Hydroxyglutamate semialdehyde; L-Arginine phosphate; (4R)-4-Hydroxy-2-oxoglutarate; L-erythro-4-Hydroxyglutamate; Feruloylputrescine; gamma-L-Glutamylputrescine; gamma-Glutamyl-gamma-aminobutyraldehyde; 4-(L-gamma-Glutamylamino)butanoate; Carboxyspermidine; Carboxynorspermidine; p-Coumaroylputrescine; cis-3-Hydroxy-L-proline

Modules complete in this genome:
Polyamine biosynthesis, arginine => agmatine => putrescine => spermidine (M00133)
Proline biosynthesis, glutamate => proline (M00015)
Arginine succinyltransferase pathway, arginine => glutamate (M00879)
Proline degradation, proline => glutamate (M00970)

Related pathways:
Citrate cycle (TCA cycle); Arginine biosynthesis; Alanine, aspartate and glutamate metabolism; Glycine, serine and threonine metabolism; Cysteine and methionine metabolism; Lysine degradation; beta-Alanine metabolism; D-Amino acid metabolism; Glutathione metabolism; Glyoxylate and dicarboxylate metabolism; Butanoate metabolism; Pantothenate and CoA biosynthesis
